Organism: Actinidia chinensis
Source: MapMan bin assignment (PLAZA 5.0)

Genes assigned to this bin (7):
Actinidia40087, Actinidia21422, Actinidia31007, Actinidia08444, Actinidia27600, Actinidia05465, Actinidia21173

MapMan bin: Chromatin organisation > chromatin structure > DNA bridging > linker histone (H1)
Identifier: 12.1.2.1
Parent bin: Chromatin organisation > chromatin structure > DNA bridging
